Pathway: Starch and sucrose metabolism - Bergeyella porcorum
KEGG pathway bpor00500
Organism: Bergeyella porcorum (Prokaryotes > Bacteria > Bacteroidota > Bergeyella)
Genes are placed on KEGG's reference pathway by orthology. The organism may not use every step.
Class: Metabolism > Carbohydrate metabolism

Glycogen biosynthesis, glucose-1P => glycogen/starch (module M00854, complete in this genome):
Step 1: D-Glucose 1-phosphate => UDP-glucose. Reaction R00289. No gene is listed for this step.
Step 2: UDP-glucose => Amylose. Reaction R00292. No gene is listed for this step.
Step 3: From the substrate of step 1: D-Glucose 1-phosphate => ADP-glucose. ATP + D-Glucose 1-phosphate <=> Diphosphate + ADP-glucose (R00948, EC 2.7.7.27). Catalysed by glucose-1-phosphate adenylyltransferase: glgC (BPO_0245).
Step 4: ADP-glucose => Amylose. ADP-glucose + Amylose <=> ADP + Amylose (R02421, EC 2.4.1.21). Catalysed by starch synthase: glgA (BPO_0244), glgA (BPO_0834).
Step 5: Amylose <=> Starch (R02110, EC 2.4.1.18). Catalysed by 1,4-alpha-glucan branching enzyme: glgB (BPO_0243).

Glycogen degradation, glycogen => glucose-6P (module M00855, partly present):
Step 1: Starch => D-Glucose 1-phosphate. Starch + Orthophosphate <=> Amylose + D-Glucose 1-phosphate (R02111, EC 2.4.1.1). Catalysed by glycogen phosphorylase: glgP (BPO_0782); 4-alpha-glucanotransferase: malQ (BPO_0922).
Step 2: D-Glucose 1-phosphate <=> D-Glucose 6-phosphate (R08639, EC 5.4.2.2). Catalysed by phosphoglucomutase: BPO_0218.

Further reactions:
  D-Glucose => D-Glucose 6-phosphate. ATP + D-Glucose <=> ADP + D-Glucose 6-phosphate (R00299, EC 2.7.1.2). Catalysed by glucokinase: glk (BPO_0359); glucokinase: glk (BPO_1473).
  Starch => D-Glucose. Starch + H2O <=> D-Glucose + Starch (R01790, EC 3.2.1.3). Catalysed by glucan 1,4-alpha-glucosidase: susB (BPO_0104).
  Starch <=> Dextrin + Maltose (R02112, EC 3.2.1.1). Catalysed by alpha-amylase: BPO_0041.
  Maltose => D-Glucose + Amylose. Amylose + n D-Glucose <=> n Maltose (R05196, EC 2.4.1.25). Catalysed by 4-alpha-glucanotransferase: malQ.
  Dextrin => D-Glucose. Dextrin + H2O <=> D-Glucose + Dextrin (R01791, EC 3.2.1.3). Catalysed by glucan 1,4-alpha-glucosidase: susB.
  Maltodextrin => Maltose. Maltodextrin + H2O <=> Maltose (R11262, EC 3.2.1.1). Catalysed by alpha-amylase: BPO_0041.

Modules complete in this genome:
  Glycogen biosynthesis, glucose-1P => glycogen/starch (M00854)
